Organism: Pan paniscus
Source: Rat Genome Database Pathway Ontology annotations
Evidence codes: ISO sequence orthology

Genes annotated directly: ISO from SMPDB (7):
- AOX1 (aldehyde oxidase 1)
- CYP2C19 (cytochrome P450 family 2 subfamily C member 19)
- CYP3A7 (cytochrome P450 family 3 subfamily A member 7)
- LOC100988273 (cytochrome P450 2D6-like)
- MAOA (monoamine oxidase A)
- MAOB (monoamine oxidase B)
- SLC6A4 (solute carrier family 6 member 4)

Pathway: citalopram pharmacokinetics pathway
The pathway of processing - absorption, distribution, metabolism or elimination - of citalopram. Genetic variations can result in changes in the availability of the drug.
Identifier: PW:0002117
Parent terms: is a citalopram drug pathway
